# Cationic antimicrobial peptide (CAMP) resistance - Limosilactobacillus frumenti
KEGG pathway lfn01503
Organism: Limosilactobacillus frumenti (Prokaryotes > Bacteria > Bacilli > Limosilactobacillus)
The steps and any description are KEGG's general ones. This genome's genes are matched to them by orthology.
Class: Human Diseases > Drug resistance: antimicrobial

Cationic antimicrobial peptides (CAMPs) play an important role in host defense against microbial infection and are key components of the innate immune response. These are found among all classes of life ranging from prokaryotes to humans. In addition to the natural peptides, thousands of synthetic variants have been produced. CAMPs weaken the integrity of the bacterial inner and outer membranes and subsequently kill bacterial cells. On the other hand, bacteria have developed a number of mechanisms against CAMPs. These resistance mechanisms include decreased affinity to CAMPs by substitution of anionic cell surface constituents with cationic molecules; biosynthesis and crosslinking of cell envelope components; external trapping mechanisms that bind or neutralize the CAMPs by direct secretion of proteins, or the release of CAMPs binding molecules from the host cell surface; membrane efflux pumps; and production of peptidases.

Interactions and regulation (reference wiring, genes placed by orthology):
  dltD binds dltB.
  dltC binds D-Alanine.

Genes:
  LF145_00115: PDZ domain-containing protein [K04771; EC 3.4.21.107]
  dltA (LF145_01280): D-alanine--poly(phosphoribitol) ligase subunit DltA [K03367; EC 6.1.1.13]
  dltB (LF145_01275): D-alanyl-lipoteichoic acid biosynthesis protein DltB [K03739]
  dltC (LF145_01270): D-alanine--poly(phosphoribitol) ligase subunit DltC [K14188; EC 6.1.1.13]
  dltD (LF145_01265): D-alanyl-lipoteichoic acid biosynthesis protein DltD [K03740]
  mprF (LF145_07285): bifunctional lysylphosphatidylglycerol flippase/synthetase MprF [K14205; EC 2.3.2.3]
